A KEGG organism pathway
Organism: Peribacillus sedimenti (Prokaryotes > Bacteria > Bacilli > Peribacillus)
Derived from the reference map by orthology, which does not show that the pathway is active here.
Only part of this genome's gene assignments is listed here.

[Reactions]
- 2-Methylacetoacetyl-CoA => Propanoyl-CoA + Acetyl-CoA. Propanoyl-CoA + Acetyl-CoA <=> CoA + 2-Methylacetoacetyl-CoA (R00927, EC 2.3.1.16). Catalysed by acetyl-CoA acyltransferase: V1500_04375.
- Acetyl-CoA <=> Acetoacetyl-CoA. 2 Acetyl-CoA <=> CoA + Acetoacetyl-CoA (R00238, EC 2.3.1.16). Catalysed by acetyl-CoA acyltransferase: V1500_04375.
- (S)-Methylmalonate semialdehyde => Methylmalonate. (S)-Methylmalonate semialdehyde + NAD+ + H2O <=> Methylmalonate + NADH + H+ (R03869, EC 1.2.1.3). Catalysed by aldehyde dehydrogenase (NAD+): V1500_11120.
- L-3-Aminoisobutanoate <=> (S)-Methylmalonate semialdehyde. L-3-Aminoisobutanoate + 2-Oxoglutarate <=> (S)-Methylmalonate semialdehyde + L-Glutamate (R04188, EC 2.6.1.22). Catalysed by 4-aminobutyrate aminotransferase / (S)-3-amino-2-methylpropionate transaminase / 5-aminovalerate transaminase: gabT (V1500_15780), gabT (V1500_17475).

This pathway is Valine, leucine and isoleucine degradation - Peribacillus sedimenti.
KEGG pathway pesi00280
Class: Metabolism > Amino acid metabolism
